DTTP biosynthesis in Litoreibacter albidus

Class: Pyrimidine metabolism. Proteins placed by automatic annotation (unreviewed entries).

Member: thymidylate synthase (FAD) (EC 2.1.1.148). Genes: thyX (SAMN04488001_0698, A0A1H2S4Z0)
  dUMP + (6R)-5,10-methylene-5,6,7,8-tetrahydrofolate + NADPH + H(+) = dTMP + (6S)-5,6,7,8-tetrahydrofolate + NADP(+) [RHEA:29043]
